Lipid metabolism > lipid degradation > glycerol metabolism > glycerol kinase
Asparagus officinalis, MapMan bin assignment (PLAZA 5.0)

Identifier: 5.7.4.2
Parent bin: Lipid metabolism > lipid degradation > glycerol metabolism

Genes assigned to this bin (1):
- evm.TU.AsparagusV1_03.3129.V1.1
